One subsystem of 2763672.3 (emmamglass/ProbioticsAndWomensHealth), a genome-scale metabolic model of Simiaoa sunii: 9 reactions and 9 genes.
The model file names no subsystems; reactions are grouped by the subsystem or pathway that their identifiers have in BiGG, VMH, KEGG or MetaCyc, so a group may be only a fragment of its pathway.
Gene identifiers with a prefix, such as rim:ROI_01790, appear to be sequence matches in KEGG and can belong to other species.

reaction | equation | compartment | EC | gene rule | PMID
2-Hydroxybutyrate:NAD+ oxidoreductase | 2-Hydroxybutyrate + NAD ⇌ NADH + H+ + 2-Oxobutyrate | cytosol | 1.1.1.27 | rim:ROI_01790 | -
2-Oxobutanoate formate lyase | CoA + 2-Oxobutyrate ⇌ Propionyl-CoA + Formate | cytosol | 2.3.1.-, 2.3.1.54 | bhu:bhn_I0124 | -
PTAALT-RXN | Phosphate + Propionyl-CoA ⇌ CoA + Propionyl phosphate | cytosol | 2.3.1.-, 2.3.1.222, 2.3.1.8 | cso:CLS_27760 | -
ATP:propanoate phosphotransferase | Propionate + ATP ⇌ Propionyl phosphate + ADP | cytosol | 2.7.2.1, 2.7.2.15 | acom:CEW83_03290 or bprs:CK3_27360 | -
Propionyladenylate:Coa Propionyltransferase | CoA + Propionyladenylate ⇌ AMP + H+ + Propionyl-CoA | cytosol | 6.2.1.1, 6.2.1.17 | mtai:Mtai_v1c16740 | -
Malonyl-Coa:Pyruvate Carboxytransferase | Pyruvate + Malonyl-CoA ⇌ Acetyl-CoA + Oxaloacetate | cytosol | 2.1.3.1 | ars:ADJ73_02380 | -
Propane-1,2-diol:NAD+ oxidoreductase | 1,2-Propanediol + NAD ⇌ NADH + H+ + L-Lactaldehyde | cytosol | 1.1.1.77 | rho:RHOM_02690 | -
ATP:propanoate adenyltransferase | ATP + Propionate → Propionyladenylate + PPi | cytosol | 6.2.1.1, 6.2.1.17 | mtai:Mtai_v1c16740 | -
Glycerone-Phosphate Phosphate-Lyase (Methylglyoxal-Forming) | Glycerone-phosphate → Phosphate + 2-Oxopropanal | cytosol | 4.2.3.3 | rix:RO1_14520 | -

Genes: rim:ROI_01790, ars:ADJ73_02380, bhu:bhn_I0124, acom:CEW83_03290, bprs:CK3_27360, rho:RHOM_02690, cso:CLS_27760, mtai:Mtai_v1c16740, rix:RO1_14520

Subsystem: Propanoate metabolism